Pathway: Biotin metabolism - Caldisphaera lagunensis
KEGG pathway clg00780
Organism: Caldisphaera lagunensis (Prokaryotes > Archaea > Thermoproteota > Caldisphaera)
Projected from a reference pathway through KEGG orthologs, so not all of it need apply to this organism.
Class: Metabolism > Metabolism of cofactors and vitamins

Biotin (vitamin H or vitamin B7) is the essential cofactor of biotin-dependent carboxylases, such as pyruvate carboxylase and acetyl-CoA carboxylase. Mammals cannot synthesize biotin, while in bacteria, fungi, and plants it is synthesized from pimelate thioester through different pathways. In E. coli and many organisms, pimelate thioester is derived from malonyl-ACP. The pathway starts with the methylation to malonyl-ACP methyl ester, followed by the fatty acid chain elongation cycle to form pimeloyl-ACP methyl ester, which is then demethylated to form pimeloyl-ACP. Pimeloyl-ACP is converted to biotin through the final four steps in the biotin bicyclic ring assembly, which are conserved among biotin-producing organisms. In B. subtilis, biotin is derived from pimeloyl-ACP formed by oxidative cleavage of long-chain acyl-ACPs. Some bacteria synthesize biotin from pimeloyl-CoA derived from pimelate. Biotin is covalently attached to biotin-dependent carboxylase by biotin protein ligase, also known as holocarboxylase synthase in mammals, to form an active holocarboxylase. After degradation of the biotinylated carboxylase into biocytin, it is further degraded by biotinidase to release free biotin, which is recycled in holocarboxylase synthesis. Biotin is catabolized by beta-oxidation of the valeric acid side chain or oxidation of sulfur in the heterocyclic ring.

## Reactions
* 3-Ketoglutaryl-[acp] methyl ester => 3-Hydroxyglutaryl-[acp] methyl ester. 3-Ketoglutaryl-[acp] methyl ester + NADPH + H+ <=> 3-Hydroxyglutaryl-[acp] methyl ester + NADP+ (R10116, EC 1.1.1.100). Catalysed by 3-oxoacyl-[acyl-carrier protein] reductase: Calag_0988, Calag_1018, Calag_1030, Calag_1528.
* 3-Ketopimeloyl-[acp] methyl ester => 3-Hydroxypimeloyl-[acp] methyl ester. 3-Ketopimeloyl-[acp] methyl ester + NADPH + H+ <=> 3-Hydroxypimeloyl-[acp] methyl ester + NADP+ (R10120, EC 1.1.1.100). Catalysed by 3-oxoacyl-[acyl-carrier protein] reductase: Calag_0988, Calag_1018, Calag_1030, Calag_1528.
